Coenzyme A biosynthesis in Alteromonas hispanica

Class: Cofactor biosynthesis. Proteins placed by automatic annotation (unreviewed entries).

Sub-pathway: CoA from (R)-pantothenate
Step 1 of 5: pantothenate kinase (EC 2.7.1.33). Genes: coaX (GTW09_14870, A0A6L9MXS6)
  (R)-pantothenate + ATP = (R)-4'-phosphopantothenate + ADP + H(+) [RHEA:16373]
Step 3 of 5: phosphopantothenoylcysteine decarboxylase (EC 4.1.1.36); phosphopantothenate--cysteine ligase (CTP) (EC 6.3.2.5). Genes: coaBC (GTW09_17085, A0A6L9MYE9)
  N-[(R)-4-phosphopantothenoyl]-L-cysteine + H(+) = (R)-4'-phosphopantetheine + CO2 [RHEA:16793]
  (R)-4'-phosphopantothenate + L-cysteine + CTP = N-[(R)-4-phosphopantothenoyl]-L-cysteine + CMP + diphosphate + H(+) [RHEA:19397]
Step 4 of 5: pantetheine-phosphate adenylyltransferase (EC 2.7.7.3). Genes: coaD (GTW09_17150, A0A6L9MZ10)
  (R)-4'-phosphopantetheine + ATP + H(+) = 3'-dephospho-CoA + diphosphate [RHEA:19801]
Step 5 of 5: dephospho-CoA kinase (EC 2.7.1.24). Genes: coaE (GTW09_13275, A0A6L9MW58)
  3'-dephospho-CoA + ATP = ADP + CoA + H(+) [RHEA:18245]
